MapMan bin: 27 > 10 > 3
Species: Solanum tuberosum
Database: MapMan bin assignment (Mercator4 v7, UniTato)
Identifier: 27.10.3
Parent bin: Multi-process regulation > TOR (Target Of Rapamycin) signalling

Genes assigned to this bin (1):
- Soltu.DM.03G020330
